L-phenylalanine degradation in Arundinibacter roseus

Class: Amino-acid degradation. Proteins placed by automatic annotation (unreviewed entries).

Other members. Genes: fahA (EZE20_08785, A0A4R4KG44)
